L-glutamine biosynthesis III

Organism: Oryza nivara
Source: OnivaraCyc enzyme list, placed on PMN pathways by enzyme name (computationally predicted pathway/genome database)

Reactions in order:
1. pyruvate + phosphate + ATP <=> H+ + phosphoenolpyruvate + AMP + diphosphate (EC 2.7.9.1; PYRUVATEORTHOPHOSPHATE-DIKINASE-RXN)
   enzyme: pyruvate phosphate dikinase, encoded by ONIVA05G16590, ONIVA10G14340
2. phosphoenolpyruvate + hydrogen carbonate => phosphate + oxaloacetate (EC 4.1.1.31; PEPCARBOX-RXN)
   enzyme: phosphoenolpyruvate carboxylase, encoded by ONIVA01G35000, ONIVA01G35970, ONIVA01G00710, ONIVA02G11460, ONIVA01G21110, ONIVA09G04970, ONIVA08G13060, ONIVA01G09090
3. acetyl-CoA + H2O + oxaloacetate => citrate + coenzyme A + H+ (EC 2.3.3.3, 2.3.3.16, 2.3.3.1; CITSYN-RXN)
   enzyme: citrate synthase, encoded by ONIVA02G10880, ONIVA02G08790, ONIVA11G15190, ONIVA02G38220
4. citrate <=> cis-aconitate + H2O (EC 4.2.1.3; ACONITATEDEHYDR-RXN)
   enzyme: aconitase, encoded by ONIVA06G13730, ONIVA04G26300, ONIVA09G12940, ONIVA08G05230, ONIVA03G02670
5. cis-aconitate + H2O <=> D-threo-isocitrate (EC 4.2.1.3; ACONITATEHYDR-RXN)
   enzyme: aconitase, encoded by ONIVA06G13730, ONIVA04G26300, ONIVA09G12940, ONIVA08G05230, ONIVA03G02670
6. D-threo-isocitrate + NADP+ <=> 2-oxoglutarate + CO2 + NADPH (EC 1.1.1.42; ISOCITDEH-RXN)
   enzyme: isocitrate dehydrogenase, encoded by ONIVA02G25370, ONIVA05G28600, ONIVA01G28280, ONIVA11G16990, ONIVA04G16560, ONIVA04G14270, ONIVA01G13480
7. NAD+ + D-threo-isocitrate => 2-oxoglutarate + NADH + CO2 (EC 1.1.1.286, 1.1.1.41; ISOCITRATE-DEHYDROGENASE-NAD+-RXN)
   enzyme: isocitrate dehydrogenase, encoded by ONIVA02G25370, ONIVA05G28600, ONIVA01G28280, ONIVA11G16990, ONIVA04G16560, ONIVA04G14270, ONIVA01G13480
   follows step 5
8. 2-oxoglutarate + L-glutamine + 2 reduced ferredoxin [iron-sulfur] cluster + 2 H+ => 2 L-glutamate + 2 oxidized ferredoxin [iron-sulfur] cluster (EC 1.4.7.1; GLUTAMATE-SYNTHASE-FERREDOXIN-RXN)
   enzyme: glutamate dehydrogenase (ferredoxin), encoded by ONIVA07G25910, ONIVA07G24680
   follows step 6
9. ammonium + L-glutamate + ATP => H+ + L-glutamine + ADP + phosphate (EC 6.3.1.2; GLUTAMINESYN-RXN)
   enzyme: glutamine synthetase, encoded by ONIVA06G01100, ONIVA04G26720, ONIVA10G11450, ONIVA03G33060, ONIVA01G37870

Genes (33): ONIVA05G16590, ONIVA10G14340, ONIVA01G35000, ONIVA01G35970, ONIVA01G00710, ONIVA02G11460, ONIVA01G21110, ONIVA09G04970, ONIVA08G13060, ONIVA01G09090, ONIVA02G10880, ONIVA02G08790, ONIVA11G15190, ONIVA02G38220, ONIVA06G13730, ONIVA04G26300, ONIVA09G12940, ONIVA08G05230, ONIVA03G02670, ONIVA02G25370, ONIVA05G28600, ONIVA01G28280, ONIVA11G16990, ONIVA04G16560, ONIVA04G14270, ONIVA01G13480, ONIVA07G25910, ONIVA07G24680, ONIVA06G01100, ONIVA04G26720, ONIVA10G11450, ONIVA03G33060, ONIVA01G37870

Identifier: PWY-6549
Synonyms: L-glutamine biosynthesis (nitrogen remobilization from senescing leaves); glutamine biosynthesis (nitrogen remobilization from senescing leaves)
Pathway class: L-glutamine Biosynthesis
Linked pathways: pyruvate -> alanine degradation III
Evidence in the reference record: experimental
References: PMID 20202167

Summary (from the reference record of this pathway):
General Background In plants, the protein levels in seeds influence seed survival in natural settings and help determine the seeds' nutritional value and processing properties when they are grown for human and animal consumption. A large fraction of this protein content may be derived from the remobilization of nitrogen from proteins in senescing leaves [PMID 11244107, 16690166, 17244043]. This nitrogen can be transported in the form of amino acids, prinicipally glutamine, through the phloem. Improving the efficiency of this process could lead to the production of seed-based crops with higher protein levels [PMID 20202167]. One of the enzymes in this pathway, pyruvate, orthodiphosphate dikinase (PPDK), plays a prominent role in photosynthesis in C4 plants such as Zea mays (maize), yet it is also expressed in C3 plants, such as Arabidopsis thaliana col. This pathway may help to explain the physiological function of PPDK in C3 plants [PMID 20202167]. Interestingly, in all plant species studied to date, both a cytosolic and a chloroplastic isoform of the PPDK enzyme are generated from alternative promoters upstream of the same chromosomal locus. Over-expression of the cytosolic form of this enzyme in Arabidopsis during senescence can lead to an increase in seed weight and seed nitrogen content indicating that this form of the enzyme may be important for nitrogen remobilization [PMID 20202167]. About This Pathway Portions of this pathway likely occurs in several subcellular compartments, notably, the cytosol, mitochondria, and chloroplast. The pyruvate that initally feeds into this pathway may be derived from the deamination of some amino acids, such as threonine, glycine, serine, alanine, and cysteine. Starting with pyruvate, after the sequential activities of cytosolic PPDK and PEP carboxylase, the oxaloacetate (OAA) produced can flow into the TCA cycle in the mitochondria where it can be converted to citrate. The citrate may be metabolized in the mitochondria or the cytosol by aconitase. The subsequent transformation of isocitrate into 2-oxoglutarate can be catalyzed by NAD+-dependent isocitrate dehydrogenase in the mitochondria [PMID 16527867] or by NADP+-dependent isocitrate dehydrogenase in the cytosol [PMID 20199623, 20202167]. In the chloroplast, this 2-oxoglutarate carbon skeleton can then be transformed into a nitrogen-transporting amino acid by the activities of glutamate synthase and glutamine synthase. The resulting L-glutamine can then be exported to seeds through the phloem [PMID 20202167].
